Organism: Faucicola atlantae. Proteins placed by automatic annotation (unreviewed entries).

Member: 6-carboxytetrahydropterin synthase (EC 4.1.2.50). Genes: A9306_06235 (A0A1B8QGV1)
  7,8-dihydroneopterin 3'-triphosphate + H2O = 6-carboxy-5,6,7,8-tetrahydropterin + triphosphate + acetaldehyde + 2 H(+) [RHEA:27966]
Member: 7-carboxy-7-deazaguanine synthase (EC 4.3.99.3). Genes: queE (A9306_00250, A0A1B8QK37)
  6-carboxy-5,6,7,8-tetrahydropterin + H(+) = 7-carboxy-7-carbaguanine + NH4(+) [RHEA:27974]
Member: 7-cyano-7-deazaguanine synthase (EC 6.3.4.20). Genes: queC (A9306_07495, A0A1B8QEV1)
  7-carboxy-7-carbaguanine + NH4(+) + 2 ATP = 7-cyano-7-carbaguanine + 2 AMP + 2 diphosphate + 2 H(+) [RHEA:27982]

Pathway: 7-cyano-7-deazaguanine biosynthesis (purine metabolism) in Faucicola atlantae.
